Amino acids and related molecules in Thioalkalivibrio paradoxus ARh 1
Subsystem of EMBL GEMs Thioalkalivibrio paradoxus ARh 1, a genome-scale metabolic model of Thioalkalivibrio paradoxus ARh 1. It holds 5 reactions and 3 genes.
The model file names no subsystems; reactions are grouped by the subsystem or pathway that their identifiers have in BiGG, VMH, KEGG or MetaCyc, so a group may be only a fragment of its pathway.

reaction | equation | compartment | EC | gene rule | PMID
HSTPTr: Histidinol phosphate transaminase | L-Glutamate + 3-(Imidazol-4-yl)-2-oxopropyl phosphate → 2-Oxoglutarate + H+ + L-Histidinol phosphate | cytosol | 2.6.1.9 | WP_051418774.1 | -
METSR_R1: L methionine R oxide reductase  trdrd | Reduced thioredoxin + L methionine R oxide → H2O + L-Methionine + Oxidized thioredoxin | cytosol | - | WP_025367637.1 | -
METSR_R2: L methionine R oxide  H2O2 | Hydrogen peroxide + L-Methionine → H2O + L methionine R oxide | cytosol | - | WP_025367637.1 | -
METSR_S2: L methionine S oxide reductase  H2O2 | Hydrogen peroxide + L-Methionine → H2O + L Methionine S oxide | cytosol | - | WP_006747750.1 | -
METSR_S1: L methionine S oxide reductase  trdrd | Reduced thioredoxin + L Methionine S oxide → H2O + L-Methionine + Oxidized thioredoxin | cytosol | 1.8.4.13, 1.8.4.14 | WP_006747750.1 | -

Genes: WP_051418774.1, WP_025367637.1, WP_006747750.1